Organism: Cnemophilus loriae. Proteins placed by automatic annotation (unreviewed entries).

Sub-pathway: S-adenosyl-L-methionine from L-methionine
Step 1 of 1: methionine adenosyltransferase (EC 2.5.1.6). Genes: Mat1a (CNELOR_R01042, A0A7K8B676), Mat2a (CNELOR_R11199, A0A7K8BAK0)
  L-methionine + ATP + H2O = S-adenosyl-L-methionine + phosphate + diphosphate [RHEA:21080]

Not placed at a step:
Other members. Genes: Mat2b (CNELOR_R13798, A0A7K8AER1)

Pathway: S-adenosyl-L-methionine biosynthesis (amino-acid biosynthesis) in Cnemophilus loriae.
